Isopentenyl diphosphate biosynthesis via DXP pathway in Vreelandella maris

Class: Isoprenoid biosynthesis. Proteins placed by automatic annotation (unreviewed entries).

Sub-pathway: isopentenyl diphosphate from 1-deoxy-D-xylulose 5-phosphate
Step 1 of 6: 1-deoxy-D-xylulose-5-phosphate reductoisomerase (EC 1.1.1.267). Genes: dxr (HUO07_04340, A0A7Y6RAG2)
  2-C-methyl-D-erythritol 4-phosphate + NADP(+) = 1-deoxy-D-xylulose 5-phosphate + NADPH + H(+) [RHEA:13717]
Step 2 of 6: 2-C-methyl-D-erythritol 4-phosphate cytidylyltransferase (EC 2.7.7.60). Genes: ispD (HUO07_16325, A0A7Y6RF00)
  2-C-methyl-D-erythritol 4-phosphate + CTP + H(+) = 4-CDP-2-C-methyl-D-erythritol + diphosphate [RHEA:13429]
Step 3 of 6: 4-(cytidine 5'-diphospho)-2-C-methyl-D-erythritol kinase (EC 2.7.1.148). Genes: ispE (HUO07_00650, A0A7Y6R9B2)
  4-CDP-2-C-methyl-D-erythritol + ATP = 4-CDP-2-C-methyl-D-erythritol 2-phosphate + ADP + H(+) [RHEA:18437]
Step 4 of 6: 2-C-methyl-D-erythritol 2,4-cyclodiphosphate synthase (EC 4.6.1.12). Genes: ispF (HUO07_16330, A0A7Y6RF99)
  4-CDP-2-C-methyl-D-erythritol 2-phosphate = 2-C-methyl-D-erythritol 2,4-cyclic diphosphate + CMP [RHEA:23864]
Step 5 of 6: (E)-4-hydroxy-3-methylbut-2-enyl-diphosphate synthase (flavodoxin) (EC 1.17.7.3). Genes: ispG (HUO07_04975, A0A7Y6V840)
  (2E)-4-hydroxy-3-methylbut-2-enyl diphosphate + oxidized [flavodoxin] + H2O + 2 H(+) = 2-C-methyl-D-erythritol 2,4-cyclic diphosphate + reduced [flavodoxin] [RHEA:43604]
Step 6 of 6: 4-hydroxy-3-methylbut-2-enyl diphosphate reductase (EC 1.17.7.4). Genes: ispH (HUO07_18860, A0A7Y6RG40)
  dimethylallyl diphosphate + 2 oxidized [2Fe-2S]-[ferredoxin] + H2O = (2E)-4-hydroxy-3-methylbut-2-enyl diphosphate + 2 reduced [2Fe-2S]-[ferredoxin] + 2 H(+) [RHEA:24825]
  isopentenyl diphosphate + 2 oxidized [2Fe-2S]-[ferredoxin] + H2O = (2E)-4-hydroxy-3-methylbut-2-enyl diphosphate + 2 reduced [2Fe-2S]-[ferredoxin] + 2 H(+) [RHEA:24488]
